A KEGG organism pathway
Organism: Bombus pascuorum (common carder bee) (Eukaryotes > Animals > Insects > Hymenoptera)
Derived from the reference map by orthology, which does not show that the pathway is active here.

Genes:
* Pop1 (132909143): ribonucleases P/MRP protein subunit POP1 [K01164; EC 3.1.26.5]
* 132915786: small subunit ribosomal RNA [K01979]
* 132915787: small subunit ribosomal RNA [K01979]
* 132915789: small subunit ribosomal RNA [K01979]
* 132915783: 5.8S ribosomal RNA [K01986]
* 132915799: 5.8S ribosomal RNA [K01986]
* CkIIalpha (132906873): casein kinase II subunit alpha isoform X1 [K03097; EC 2.7.11.1]
* CkIIbeta (132905330): casein kinase II subunit beta isoform X1 [K03115]
* eIF6 (132910264): translation initiation factor 6 [K03264]
* Pop5 (132912945): ribonuclease P/MRP protein subunit POP5 [K03537; EC 3.1.26.5]
* Pop4 (132910203): ribonuclease P protein subunit p29 [K03538; EC 3.1.26.5]
* Rpp30 (132912602): ribonuclease P protein subunit p30 [K03539; EC 3.1.26.5]
* drosha (132904963): ribonuclease 3 [K03685; EC 3.1.26.3]
* Non1 (132908296): nucleolar GTP-binding protein [K06943]
* RIOK1 (132908559): serine/threonine-protein kinase RIO1 isoform X1 [K07178; EC 2.7.11.1]
* RIOK2 (132911859): uncharacterized protein LOC132911859 isoform X1 [K07179; EC 2.7.11.1]
* Nmd3 (132915204): 60S ribosomal export protein NMD3 [K07562]
* Ran (132907585): GTP-binding nuclear protein Ran [K07936]
* Rtc1 (132909647): RNA 3'-terminal phosphate cyclase-like protein [K11108]
* Gar1 (132915512): H/ACA ribonucleoprotein complex subunit 1 [K11128]
* NHP2 (132911959): H/ACA ribonucleoprotein complex subunit 2-like protein [K11129]
* Nop10 (132910293): H/ACA ribonucleoprotein complex subunit 3 [K11130]
* Nop60B (132905138): H/ACA ribonucleoprotein complex subunit 4 [K11131; EC 5.4.99.-]
* 132908515: RNA-binding protein NOB1 [K11883]
* pcm (132914788): 5'-3' exoribonuclease 1 isoform X1 [K12618; EC 3.1.13.-]
* Rat1 (132912901): 5'-3' exoribonuclease 2 homolog [K12619; EC 3.1.13.-]
* hoip (132906789): U4/U6 small nuclear ribonucleoprotein SNU13 [K12845]
* 132910450: probable oligoribonuclease [K13288; EC 3.1.-.-]
* 132910523: oligoribonuclease-like isoform X1 [K13288; EC 3.1.-.-]
* 132905546: nuclear RNA export factor 2-like [K14284]
* 132910916: nuclear RNA export factor 1-like [K14284]
* 132910917: nuclear RNA export factor 1-like [K14284]
* 132914916: nuclear RNA export factor 1-like [K14284]
* Nxt1 (132910700): NTF2-related export protein [K14285]
* emb (132910359): exportin-1 [K14290]
* l(1)G0020 (132914941): N-acetyltransferase 10 [K14521; EC 2.3.1.-]
* Rpp25 (132905587): ribonuclease P protein subunit p25-like protein [K14525; EC 3.1.26.5]
* Rpp20 (132915517): ribonuclease P protein subunit p20-like [K14527; EC 3.1.26.5]
* 132908811: ribonuclease P protein subunit p40-like [K14530; EC 3.1.26.5]
* 132912202: ribosome assembly protein 1 [K14536; EC 3.6.5.-]
* Ns2 (132909502): nuclear GTP-binding protein [K14537]
* 132915467: nuclear GTP-binding protein [K14538]
* Ns3 (132914306): large subunit GTPase 1 [K14539; EC 3.6.1.-]
* Mat89Ba (132907836): U3 small nucleolar RNA-associated protein 22 [K14544]
* 132906544: ribosomal RNA-processing protein 7 [K14545]
* 132914962: U3 small nucleolar RNA-associated protein 5 [K14546]
* l(3)72Dn (132908714): U3 small nucleolar RNA-associated protein 4 [K14548]
* 132906249: U3 small nucleolar RNA-associated protein 15 [K14549]
* l(2)k09022 (132906911): U3 small nucleolar RNA-associated protein 10 [K14550]
* l(2)05287 (132904987): NET1-associated nuclear protein 1 (U3 small nucleolar RNA-associated protein 17) [K14552]
* wcd (132913285): U3 small nucleolar RNA-associated protein 18 [K14553]
* 132909875: U3 small nucleolar RNA-associated protein 21 [K14554]
* 132907407: U3 small nucleolar RNA-associated protein 13 [K14555]
* 132905297: U3 small nucleolar RNA-associated protein 12 [K14556]
* 132916374: U3 small nucleolar RNA-associated protein 6 [K14557]
* 132908958: periodic tryptophan protein 2 [K14558]
* 132913886: U3 small nucleolar RNA-associated protein MPP10 [K14559]
* 132911774: U3 small nucleolar ribonucleoprotein protein IMP3 [K14560]
* 132914747: U3 small nucleolar ribonucleoprotein protein IMP4 [K14561]
* Fib (132908452): rRNA 2'-O-methyltransferase fibrillarin [K14563; EC 2.1.1.-]
* Nop56 (132910741): nucleolar protein 56 [K14564]
* nop5 (132905470): nucleolar protein 58 [K14565]
* Bka (132910926): U3 small nucleolar RNA-associated protein 24 [K14566]
* 132909233: U3 small nucleolar RNA-associated protein 14 [K14567]
* 132905224: ribosomal RNA small subunit methyltransferase NEP1 [K14568; EC 2.1.1.260]
* 132908835: ribosome biogenesis protein BMS1 [K14569]
* 132908408: RNA exonuclease 1 homolog isoform X1 [K14570; EC 3.1.-.-]
* smid (132913091): ribosome biogenesis ATPase [K14571]
* 132914553: midasin [K14572]
* 132909249: nucleolar protein 4 [K14573]
* Sbds (132906590): ribosome maturation protein SDO1 [K14574]
* 132910043: ATPase family gene 2 protein homolog A [K14575]
* Ak6 (132910288): adenylate kinase isoenzyme 6 [K18532; EC 2.7.4.3]

This pathway is Ribosome biogenesis in eukaryotes - Bombus pascuorum (common carder bee).
KEGG pathway bpas03008
Class: Genetic Information Processing > Translation
